# BGIOSGA016873 targets (part 1 of 9)

Organism: Oryza sativa Indica Group
Source: PlantRegMap
Method: promoter scan with the factor's binding motif, no further support

Genes with the motif in their promoter (17898):
BGIOSGA030595, BGIOSGA002828, BGIOSGA037753, BGIOSGA016252, BGIOSGA010516, BGIOSGA003457, BGIOSGA011968, BGIOSGA020093, BGIOSGA030508, BGIOSGA014923, BGIOSGA017958, BGIOSGA010908, BGIOSGA030640, BGIOSGA001783, BGIOSGA021160, BGIOSGA036525, BGIOSGA009684, BGIOSGA023218, BGIOSGA003223, BGIOSGA011580, BGIOSGA011199, BGIOSGA012113, BGIOSGA035962, BGIOSGA007553, BGIOSGA014880,
BGIOSGA017321, BGIOSGA020703, BGIOSGA028645, BGIOSGA005687, BGIOSGA017451, BGIOSGA033240, BGIOSGA024794, BGIOSGA031552, BGIOSGA020956, BGIOSGA033196, BGIOSGA005683, BGIOSGA033123, BGIOSGA017173, BGIOSGA010250, BGIOSGA020761, BGIOSGA010586, BGIOSGA034648, BGIOSGA031017, BGIOSGA019203, BGIOSGA033386, BGIOSGA016422, BGIOSGA001497, BGIOSGA036796, BGIOSGA011689, BGIOSGA028610,
BGIOSGA023035, BGIOSGA031009, BGIOSGA031975, BGIOSGA007673, BGIOSGA017902, BGIOSGA027809, BGIOSGA031196, BGIOSGA019382, BGIOSGA028833, BGIOSGA037766, BGIOSGA023292, BGIOSGA035912, BGIOSGA007318, BGIOSGA015087, BGIOSGA036810, BGIOSGA036100, BGIOSGA012602, BGIOSGA002005, BGIOSGA032109, BGIOSGA022658, BGIOSGA007770, BGIOSGA006797, BGIOSGA012869, BGIOSGA014198, BGIOSGA034314,
BGIOSGA024196, BGIOSGA002351, BGIOSGA027996, BGIOSGA018957, BGIOSGA008553, BGIOSGA026380, BGIOSGA010567, BGIOSGA002784, BGIOSGA016172, BGIOSGA028318, BGIOSGA017908, BGIOSGA008021, BGIOSGA008133, BGIOSGA018708, BGIOSGA015929, BGIOSGA020677, BGIOSGA004955, BGIOSGA027635, BGIOSGA018082, BGIOSGA011728, BGIOSGA009350, BGIOSGA005699, BGIOSGA009729, BGIOSGA022628, BGIOSGA037232,
BGIOSGA035779, BGIOSGA006404, BGIOSGA014168, BGIOSGA011530, BGIOSGA038932, BGIOSGA001025, BGIOSGA017161, BGIOSGA038838, BGIOSGA008474, BGIOSGA013452, BGIOSGA017995, BGIOSGA034801, BGIOSGA003812, BGIOSGA022610, BGIOSGA013594, BGIOSGA029205, BGIOSGA033241, BGIOSGA034915, BGIOSGA008945, BGIOSGA005047, BGIOSGA026069, BGIOSGA037225, BGIOSGA026193, BGIOSGA020480, BGIOSGA008561,
BGIOSGA023316, BGIOSGA032656, BGIOSGA010135, BGIOSGA014545, BGIOSGA016852, BGIOSGA031667, BGIOSGA037942, BGIOSGA014557, BGIOSGA034366, BGIOSGA014240, BGIOSGA007262, BGIOSGA013836, BGIOSGA007210, BGIOSGA028744, BGIOSGA027885, BGIOSGA012781, BGIOSGA020496, BGIOSGA007724, BGIOSGA003140, BGIOSGA002632, BGIOSGA005226, BGIOSGA016435, BGIOSGA005574, BGIOSGA026728, BGIOSGA019695,
BGIOSGA008495, BGIOSGA004236, BGIOSGA005410, BGIOSGA011987, BGIOSGA028100, BGIOSGA004570, BGIOSGA005131, BGIOSGA023994, BGIOSGA006972, BGIOSGA002555, BGIOSGA030618, BGIOSGA035322, BGIOSGA039849, BGIOSGA001102, BGIOSGA024677, BGIOSGA005445, BGIOSGA013016, BGIOSGA028252, BGIOSGA014789, BGIOSGA018699, BGIOSGA001545, BGIOSGA013398, BGIOSGA013760, BGIOSGA010322, BGIOSGA020980,
BGIOSGA008835, BGIOSGA008350, BGIOSGA036808, BGIOSGA004804, BGIOSGA000575, BGIOSGA035073, BGIOSGA032560, BGIOSGA035524, BGIOSGA010689, BGIOSGA008091, BGIOSGA008477, BGIOSGA008954, BGIOSGA023361, BGIOSGA038004, BGIOSGA031550, BGIOSGA030050, BGIOSGA003970, BGIOSGA011750, BGIOSGA006409, BGIOSGA028949, BGIOSGA002744, BGIOSGA016587, BGIOSGA016674, BGIOSGA036178, BGIOSGA021889,
BGIOSGA018979, BGIOSGA021820, BGIOSGA020062, BGIOSGA020510, BGIOSGA033801, BGIOSGA033250, BGIOSGA012607, BGIOSGA022893, BGIOSGA036662, BGIOSGA015925, BGIOSGA037973, BGIOSGA030716, BGIOSGA014744, BGIOSGA029521, BGIOSGA012718, BGIOSGA031402, BGIOSGA002452, BGIOSGA017099, BGIOSGA032904, BGIOSGA028665, BGIOSGA024747, BGIOSGA009221, BGIOSGA001573, BGIOSGA023372, BGIOSGA035237,
BGIOSGA003587, BGIOSGA021663, BGIOSGA035363, BGIOSGA036951, BGIOSGA023371, BGIOSGA018275, BGIOSGA014468, BGIOSGA013113, BGIOSGA034845, BGIOSGA026857, BGIOSGA020133, BGIOSGA030356, BGIOSGA007842, BGIOSGA008952, BGIOSGA010325, BGIOSGA033645, BGIOSGA002230, BGIOSGA035335, BGIOSGA032062, BGIOSGA038490, BGIOSGA014946, BGIOSGA029922, BGIOSGA021328, BGIOSGA004597, BGIOSGA017416,
BGIOSGA001724, BGIOSGA004044, BGIOSGA027378, BGIOSGA026439, BGIOSGA025600, BGIOSGA017655, BGIOSGA023252, BGIOSGA020818, BGIOSGA034182, BGIOSGA038634, BGIOSGA035340, BGIOSGA007838, BGIOSGA007446, BGIOSGA031781, BGIOSGA019420, BGIOSGA008410, BGIOSGA004689, BGIOSGA018768, BGIOSGA012609, BGIOSGA026872, BGIOSGA031408, BGIOSGA020066, BGIOSGA022018, BGIOSGA032959, BGIOSGA032676,
BGIOSGA009509, BGIOSGA004451, BGIOSGA036975, BGIOSGA003205, BGIOSGA023112, BGIOSGA036591, BGIOSGA029176, BGIOSGA018125, BGIOSGA024905, BGIOSGA033247, BGIOSGA002559, BGIOSGA005029, BGIOSGA034218, BGIOSGA001366, BGIOSGA036540, BGIOSGA023446, BGIOSGA004432, BGIOSGA019987, BGIOSGA034501, BGIOSGA017633, BGIOSGA019953, BGIOSGA035161, BGIOSGA027550, BGIOSGA032768, BGIOSGA002225,
BGIOSGA011666, BGIOSGA000162, BGIOSGA034087, BGIOSGA036363, BGIOSGA025916, BGIOSGA035026, BGIOSGA034241, BGIOSGA002378, BGIOSGA030840, BGIOSGA022653, BGIOSGA011542, BGIOSGA033031, BGIOSGA027988, BGIOSGA003298, BGIOSGA035849, BGIOSGA031691, BGIOSGA028570, BGIOSGA025956, BGIOSGA020007, BGIOSGA010365, BGIOSGA003310, BGIOSGA008980, BGIOSGA036847, BGIOSGA040620, BGIOSGA001424,
BGIOSGA017344, BGIOSGA030610, BGIOSGA037552, BGIOSGA024845, BGIOSGA002561, BGIOSGA034570, BGIOSGA006013, BGIOSGA013107, BGIOSGA017352, BGIOSGA031776, BGIOSGA013222, BGIOSGA020458, BGIOSGA038348, BGIOSGA003614, BGIOSGA010799, BGIOSGA028211, BGIOSGA032552, BGIOSGA021768, BGIOSGA014990, BGIOSGA005584, BGIOSGA000759, BGIOSGA011681, BGIOSGA007606, BGIOSGA027700, BGIOSGA015062,
BGIOSGA014447, BGIOSGA026657, BGIOSGA030596, BGIOSGA015775, BGIOSGA005382, BGIOSGA015086, BGIOSGA027951, BGIOSGA004987, BGIOSGA001858, BGIOSGA034811, BGIOSGA018271, BGIOSGA024431, BGIOSGA009970, BGIOSGA001770, BGIOSGA022119, BGIOSGA017076, BGIOSGA015196, BGIOSGA009227, BGIOSGA017541, BGIOSGA040607, BGIOSGA002635, BGIOSGA000525, BGIOSGA014872, BGIOSGA023052, BGIOSGA033210,
BGIOSGA040714, BGIOSGA009003, BGIOSGA011369, BGIOSGA008714, BGIOSGA017069, BGIOSGA000730, BGIOSGA020717, BGIOSGA005367, BGIOSGA021063, BGIOSGA028983, BGIOSGA031999, BGIOSGA010194, BGIOSGA025478, BGIOSGA005386, BGIOSGA015746, BGIOSGA017355, BGIOSGA033898, BGIOSGA006497, BGIOSGA020857, BGIOSGA010837, BGIOSGA007023, BGIOSGA005583, BGIOSGA033021, BGIOSGA032444, BGIOSGA004620,
BGIOSGA007340, BGIOSGA004020, BGIOSGA010890, BGIOSGA012594, BGIOSGA035973, BGIOSGA037579, BGIOSGA028870, BGIOSGA013154, BGIOSGA013477, BGIOSGA003468, BGIOSGA024720, BGIOSGA030704, BGIOSGA015131, BGIOSGA011387, BGIOSGA033362, BGIOSGA032546, BGIOSGA025949, BGIOSGA012819, BGIOSGA017101, BGIOSGA007488, BGIOSGA040386, BGIOSGA009738, BGIOSGA030895, BGIOSGA035090, BGIOSGA016140,
BGIOSGA023519, BGIOSGA017250, BGIOSGA000792, BGIOSGA008631, BGIOSGA017975, BGIOSGA009107, BGIOSGA023939, BGIOSGA018007, BGIOSGA009844, BGIOSGA034959, BGIOSGA040067, BGIOSGA026890, BGIOSGA013603, BGIOSGA035395, BGIOSGA010100, BGIOSGA020543, BGIOSGA003531, BGIOSGA022817, BGIOSGA014015, BGIOSGA019880, BGIOSGA029017, BGIOSGA013276, BGIOSGA006022, BGIOSGA026531, BGIOSGA037578,
BGIOSGA000550, BGIOSGA028862, BGIOSGA005103, BGIOSGA040352, BGIOSGA030893, BGIOSGA007373, BGIOSGA006845, BGIOSGA010770, BGIOSGA031290, BGIOSGA013791, BGIOSGA026523, BGIOSGA001476, BGIOSGA001301, BGIOSGA020964, BGIOSGA021016, BGIOSGA009625, BGIOSGA004011, BGIOSGA024890, BGIOSGA020819, BGIOSGA031758, BGIOSGA014951, BGIOSGA037248, BGIOSGA014737, BGIOSGA009846, BGIOSGA012566,
BGIOSGA022393, BGIOSGA005085, BGIOSGA022567, BGIOSGA019926, BGIOSGA017106, BGIOSGA011755, BGIOSGA007702, BGIOSGA018241, BGIOSGA002403, BGIOSGA011914, BGIOSGA016771, BGIOSGA000915, BGIOSGA014268, BGIOSGA027301, BGIOSGA029515, BGIOSGA031537, BGIOSGA019832, BGIOSGA038633, BGIOSGA015834, BGIOSGA021011, BGIOSGA002384, BGIOSGA007212, BGIOSGA003843, BGIOSGA026525, BGIOSGA025460,
BGIOSGA005530, BGIOSGA009096, BGIOSGA027799, BGIOSGA022426, BGIOSGA033460, BGIOSGA031746, BGIOSGA004590, BGIOSGA006329, BGIOSGA002942, BGIOSGA012698, BGIOSGA013496, BGIOSGA033232, BGIOSGA026826, BGIOSGA022528, BGIOSGA023737, BGIOSGA018719, BGIOSGA007599, BGIOSGA012759, BGIOSGA017118, BGIOSGA016775, BGIOSGA039133, BGIOSGA021697, BGIOSGA019161, BGIOSGA008167, BGIOSGA030014,
BGIOSGA025997, BGIOSGA008758, BGIOSGA029422, BGIOSGA001163, BGIOSGA037270, BGIOSGA000909, BGIOSGA019571, BGIOSGA011207, BGIOSGA018042, BGIOSGA031297, BGIOSGA011525, BGIOSGA007698, BGIOSGA008328, BGIOSGA009332, BGIOSGA007435, BGIOSGA017340, BGIOSGA025320, BGIOSGA004667, BGIOSGA004904, BGIOSGA031987, BGIOSGA014745, BGIOSGA015829, BGIOSGA040510, BGIOSGA014485, BGIOSGA015027,
BGIOSGA001538, BGIOSGA025457, BGIOSGA038585, BGIOSGA033935, BGIOSGA007416, BGIOSGA020311, BGIOSGA008847, BGIOSGA000392, BGIOSGA006324, BGIOSGA030096, BGIOSGA029133, BGIOSGA029564, BGIOSGA030630, BGIOSGA003763, BGIOSGA017172, BGIOSGA036729, BGIOSGA011213, BGIOSGA028031, BGIOSGA009412, BGIOSGA009151, BGIOSGA030851, BGIOSGA019807, BGIOSGA018766, BGIOSGA036596, BGIOSGA011751,
BGIOSGA024834, BGIOSGA033287, BGIOSGA026705, BGIOSGA018627, BGIOSGA032776, BGIOSGA019250, BGIOSGA028900, BGIOSGA027666, BGIOSGA034035, BGIOSGA004762, BGIOSGA027879, BGIOSGA034466, BGIOSGA003655, BGIOSGA027055, BGIOSGA023349, BGIOSGA001360, BGIOSGA012431, BGIOSGA013734, BGIOSGA028772, BGIOSGA026730, BGIOSGA007581, BGIOSGA017553, BGIOSGA033550, BGIOSGA008137, BGIOSGA021631,
BGIOSGA018151, BGIOSGA011441, BGIOSGA031901, BGIOSGA023079, BGIOSGA019360, BGIOSGA001863, BGIOSGA020263, BGIOSGA015619, BGIOSGA006004, BGIOSGA020670, BGIOSGA031434, BGIOSGA026924, BGIOSGA003987, BGIOSGA000654, BGIOSGA031141, BGIOSGA002248, BGIOSGA029778, BGIOSGA016644, BGIOSGA019006, BGIOSGA026462, BGIOSGA009410, BGIOSGA015798, BGIOSGA013411, BGIOSGA016747, BGIOSGA030978,
BGIOSGA018693, BGIOSGA017641, BGIOSGA028130, BGIOSGA002705, BGIOSGA017592, BGIOSGA031818, BGIOSGA023535, BGIOSGA014624, BGIOSGA004030, BGIOSGA030359, BGIOSGA023173, BGIOSGA012720, BGIOSGA033689, BGIOSGA011879, BGIOSGA024959, BGIOSGA020860, BGIOSGA024399, BGIOSGA037050, BGIOSGA016479, BGIOSGA023635, BGIOSGA004414, BGIOSGA017033, BGIOSGA019499, BGIOSGA012564, BGIOSGA013982,
BGIOSGA012462, BGIOSGA024143, BGIOSGA033883, BGIOSGA029680, BGIOSGA012816, BGIOSGA024831, BGIOSGA005499, BGIOSGA032955, BGIOSGA016382, BGIOSGA036318, BGIOSGA005664, BGIOSGA033473, BGIOSGA007642, BGIOSGA000390, BGIOSGA019289, BGIOSGA019100, BGIOSGA027638, BGIOSGA002163, BGIOSGA019840, BGIOSGA017057, BGIOSGA022343, BGIOSGA032836, BGIOSGA030205, BGIOSGA020207, BGIOSGA015979,
BGIOSGA012614, BGIOSGA006648, BGIOSGA006070, BGIOSGA031845, BGIOSGA020306, BGIOSGA007615, BGIOSGA032211, BGIOSGA020240, BGIOSGA033284, BGIOSGA024681, BGIOSGA005748, BGIOSGA007060, BGIOSGA030932, BGIOSGA017471, BGIOSGA001685, BGIOSGA006779, BGIOSGA028584, BGIOSGA015752, BGIOSGA015634, BGIOSGA002796, BGIOSGA032827, BGIOSGA003833, BGIOSGA028904, BGIOSGA011930, BGIOSGA006192,
BGIOSGA040704, BGIOSGA038046, BGIOSGA002018, BGIOSGA005509, BGIOSGA035615, BGIOSGA006224, BGIOSGA026355, BGIOSGA011699, BGIOSGA006918, BGIOSGA012268, BGIOSGA002190, BGIOSGA014105, BGIOSGA019185, BGIOSGA017640, BGIOSGA025021, BGIOSGA025904, BGIOSGA014610, BGIOSGA022413, BGIOSGA019125, BGIOSGA038974, BGIOSGA007727, BGIOSGA025197, BGIOSGA017387, BGIOSGA032084, BGIOSGA024764,
BGIOSGA017674, BGIOSGA012251, BGIOSGA007194, BGIOSGA018524, BGIOSGA031252, BGIOSGA019560, BGIOSGA003435, BGIOSGA003391, BGIOSGA010428, BGIOSGA016896, BGIOSGA018261, BGIOSGA013417, BGIOSGA021999, BGIOSGA011414, BGIOSGA034821, BGIOSGA007865, BGIOSGA033500, BGIOSGA031670, BGIOSGA010993, BGIOSGA003837, BGIOSGA009279, BGIOSGA001257, BGIOSGA018775, BGIOSGA036042, BGIOSGA020237,
BGIOSGA028295, BGIOSGA034753, BGIOSGA021750, BGIOSGA006950, BGIOSGA036166, BGIOSGA000147, BGIOSGA014656, BGIOSGA013809, BGIOSGA025026, BGIOSGA015413, BGIOSGA029598, BGIOSGA005824, BGIOSGA010422, BGIOSGA011405, BGIOSGA021975, BGIOSGA027993, BGIOSGA034364, BGIOSGA008126, BGIOSGA016543, BGIOSGA022100, BGIOSGA036659, BGIOSGA004003, BGIOSGA035165, BGIOSGA027432, BGIOSGA009792,
BGIOSGA030811, BGIOSGA025208, BGIOSGA037880, BGIOSGA025379, BGIOSGA018006, BGIOSGA007324, BGIOSGA017470, BGIOSGA003297, BGIOSGA023464, BGIOSGA016390, BGIOSGA024820, BGIOSGA017440, BGIOSGA002174, BGIOSGA028885, BGIOSGA000277, BGIOSGA035826, BGIOSGA014706, BGIOSGA007523, BGIOSGA033431, BGIOSGA024930, BGIOSGA019667, BGIOSGA008874, BGIOSGA020514, BGIOSGA024592, BGIOSGA018949,
BGIOSGA027276, BGIOSGA011983, BGIOSGA003289, BGIOSGA009909, BGIOSGA019810, BGIOSGA025196, BGIOSGA018344, BGIOSGA014308, BGIOSGA028523, BGIOSGA000140, BGIOSGA013183, BGIOSGA021478, BGIOSGA004472, BGIOSGA018978, BGIOSGA003356, BGIOSGA028196, BGIOSGA015153, BGIOSGA007560, BGIOSGA023246, BGIOSGA022951, BGIOSGA018625, BGIOSGA002345, BGIOSGA007703, BGIOSGA029218, BGIOSGA025727,
BGIOSGA026545, BGIOSGA003996, BGIOSGA025662, BGIOSGA025103, BGIOSGA032566, BGIOSGA017560, BGIOSGA004387, BGIOSGA029659, BGIOSGA023365, BGIOSGA006925, BGIOSGA034214, BGIOSGA029072, BGIOSGA011775, BGIOSGA032735, BGIOSGA003836, BGIOSGA017899, BGIOSGA000731, BGIOSGA018387, BGIOSGA029287, BGIOSGA018072, BGIOSGA008635, BGIOSGA036815, BGIOSGA000221, BGIOSGA019983, BGIOSGA036231,
BGIOSGA012829, BGIOSGA026413, BGIOSGA004562, BGIOSGA013504, BGIOSGA037433, BGIOSGA007007, BGIOSGA039252, BGIOSGA027018, BGIOSGA032013, BGIOSGA011640, BGIOSGA022358, BGIOSGA012383, BGIOSGA039147, BGIOSGA010921, BGIOSGA010713, BGIOSGA013174, BGIOSGA026466, BGIOSGA028849, BGIOSGA004706, BGIOSGA022948, BGIOSGA031163, BGIOSGA004669, BGIOSGA018896, BGIOSGA003522, BGIOSGA021871,
BGIOSGA009265, BGIOSGA005282, BGIOSGA029101, BGIOSGA036968, BGIOSGA007569, BGIOSGA023911, BGIOSGA006886, BGIOSGA003143, BGIOSGA011759, BGIOSGA024054, BGIOSGA002544, BGIOSGA036884, BGIOSGA022815, BGIOSGA040668, BGIOSGA016540, BGIOSGA035842, BGIOSGA026455, BGIOSGA021836, BGIOSGA006175, BGIOSGA039769, BGIOSGA005890, BGIOSGA013062, BGIOSGA007150, BGIOSGA028174, BGIOSGA018905,
BGIOSGA007690, BGIOSGA037905, BGIOSGA000561, BGIOSGA007640, BGIOSGA009935, BGIOSGA032908, BGIOSGA001008, BGIOSGA004995, BGIOSGA029388, BGIOSGA020435, BGIOSGA014651, BGIOSGA016609, BGIOSGA007375, BGIOSGA000936, BGIOSGA002450, BGIOSGA015038, BGIOSGA019174, BGIOSGA036523, BGIOSGA012666, BGIOSGA025185, BGIOSGA027001, BGIOSGA013148, BGIOSGA014736, BGIOSGA002599, BGIOSGA002040,
BGIOSGA010088, BGIOSGA030389, BGIOSGA014394, BGIOSGA006932, BGIOSGA033706, BGIOSGA003239, BGIOSGA037750, BGIOSGA003466, BGIOSGA028525, BGIOSGA014260, BGIOSGA034042, BGIOSGA007004, BGIOSGA011612, BGIOSGA013967, BGIOSGA002822, BGIOSGA036067, BGIOSGA013258, BGIOSGA040506, BGIOSGA005852, BGIOSGA025459, BGIOSGA008606, BGIOSGA026982, BGIOSGA037900, BGIOSGA015716, BGIOSGA030764,
BGIOSGA027226, BGIOSGA000387, BGIOSGA028882, BGIOSGA039183, BGIOSGA009357, BGIOSGA013931, BGIOSGA028784, BGIOSGA014575, BGIOSGA006663, BGIOSGA027100, BGIOSGA018232, BGIOSGA024801, BGIOSGA026095, BGIOSGA026669, BGIOSGA020029, BGIOSGA006500, BGIOSGA031173, BGIOSGA038609, BGIOSGA005291, BGIOSGA011271, BGIOSGA037497, BGIOSGA022029, BGIOSGA027634, BGIOSGA015442, BGIOSGA013884,
BGIOSGA033465, BGIOSGA033959, BGIOSGA025714, BGIOSGA037240, BGIOSGA003117, BGIOSGA012496, BGIOSGA035672, BGIOSGA013988, BGIOSGA009120, BGIOSGA040442, BGIOSGA017215, BGIOSGA002778, BGIOSGA029040, BGIOSGA019622, BGIOSGA025111, BGIOSGA028864, BGIOSGA002763, BGIOSGA012638, BGIOSGA013841, BGIOSGA037459, BGIOSGA022651, BGIOSGA027561, BGIOSGA031317, BGIOSGA017100, BGIOSGA003771,
BGIOSGA002719, BGIOSGA026295, BGIOSGA005194, BGIOSGA016962, BGIOSGA022654, BGIOSGA026794, BGIOSGA020719, BGIOSGA000514, BGIOSGA003677, BGIOSGA014285, BGIOSGA038459, BGIOSGA030532, BGIOSGA031029, BGIOSGA012231, BGIOSGA015193, BGIOSGA037672, BGIOSGA031263, BGIOSGA032462, BGIOSGA011417, BGIOSGA028593, BGIOSGA001978, BGIOSGA013445, BGIOSGA005296, BGIOSGA000136, BGIOSGA022395,
BGIOSGA027897, BGIOSGA030701, BGIOSGA035107, BGIOSGA030303, BGIOSGA030709, BGIOSGA029004, BGIOSGA009259, BGIOSGA001371, BGIOSGA017445, BGIOSGA032048, BGIOSGA025045, BGIOSGA040019, BGIOSGA038411, BGIOSGA029110, BGIOSGA002707, BGIOSGA020128, BGIOSGA019852, BGIOSGA007622, BGIOSGA032980, BGIOSGA037081, BGIOSGA024272, BGIOSGA036316, BGIOSGA005512, BGIOSGA038340, BGIOSGA012194,
BGIOSGA011462, BGIOSGA002238, BGIOSGA014836, BGIOSGA010844, BGIOSGA021880, BGIOSGA026971, BGIOSGA030864, BGIOSGA000114, BGIOSGA005705, BGIOSGA015292, BGIOSGA006729, BGIOSGA015539, BGIOSGA035656, BGIOSGA000611, BGIOSGA004292, BGIOSGA008513, BGIOSGA018495, BGIOSGA009681, BGIOSGA017597, BGIOSGA038518, BGIOSGA037815, BGIOSGA031444, BGIOSGA006529, BGIOSGA018445, BGIOSGA026143,
BGIOSGA022943, BGIOSGA005036, BGIOSGA036524, BGIOSGA004096, BGIOSGA015650, BGIOSGA027278, BGIOSGA015692, BGIOSGA001815, BGIOSGA004155, BGIOSGA006336, BGIOSGA039522, BGIOSGA001128, BGIOSGA035728, BGIOSGA010929, BGIOSGA000236, BGIOSGA030829, BGIOSGA033279, BGIOSGA005543, BGIOSGA035840, BGIOSGA014644, BGIOSGA024080, BGIOSGA040509, BGIOSGA010510, BGIOSGA003227, BGIOSGA035473,
BGIOSGA037452, BGIOSGA013741, BGIOSGA039165, BGIOSGA013087, BGIOSGA007587, BGIOSGA013039, BGIOSGA024243, BGIOSGA014838, BGIOSGA019530, BGIOSGA006151, BGIOSGA022873, BGIOSGA036094, BGIOSGA037100, BGIOSGA026559, BGIOSGA001216, BGIOSGA000284, BGIOSGA022816, BGIOSGA018174, BGIOSGA020605, BGIOSGA023549, BGIOSGA021110, BGIOSGA024623, BGIOSGA031001, BGIOSGA021972, BGIOSGA017728,
BGIOSGA011263, BGIOSGA011088, BGIOSGA020503, BGIOSGA028494, BGIOSGA018649, BGIOSGA022918, BGIOSGA013793, BGIOSGA033832, BGIOSGA007537, BGIOSGA035007, BGIOSGA026135, BGIOSGA015031, BGIOSGA019679, BGIOSGA000227, BGIOSGA011788, BGIOSGA031091, BGIOSGA005790, BGIOSGA027551, BGIOSGA018140, BGIOSGA003018, BGIOSGA032012, BGIOSGA031899, BGIOSGA033671, BGIOSGA031014, BGIOSGA006029,
BGIOSGA037567, BGIOSGA008863, BGIOSGA023571, BGIOSGA009583, BGIOSGA030011, BGIOSGA021552, BGIOSGA006349, BGIOSGA026691, BGIOSGA026688, BGIOSGA014975, BGIOSGA023279, BGIOSGA028865, BGIOSGA024072, BGIOSGA030526, BGIOSGA007415, BGIOSGA015024, BGIOSGA002764, BGIOSGA034483, BGIOSGA038575, BGIOSGA019130, BGIOSGA024286, BGIOSGA003680, BGIOSGA038805, BGIOSGA013294, BGIOSGA006491,
BGIOSGA036977, BGIOSGA017716, BGIOSGA022173, BGIOSGA013265, BGIOSGA037867, BGIOSGA023857, BGIOSGA019623, BGIOSGA029542, BGIOSGA036172, BGIOSGA027753, BGIOSGA029161, BGIOSGA010213, BGIOSGA036358, BGIOSGA019131, BGIOSGA015784, BGIOSGA012889, BGIOSGA033174, BGIOSGA028323, BGIOSGA036790, BGIOSGA016812, BGIOSGA020981, BGIOSGA017679, BGIOSGA022396, BGIOSGA021401, BGIOSGA002127,
BGIOSGA025977, BGIOSGA011460, BGIOSGA009240, BGIOSGA018147, BGIOSGA032889, BGIOSGA032473, BGIOSGA038176, BGIOSGA018176, BGIOSGA012746, BGIOSGA033872, BGIOSGA033365, BGIOSGA014845, BGIOSGA024830, BGIOSGA030589, BGIOSGA012004, BGIOSGA028271, BGIOSGA036578, BGIOSGA025601, BGIOSGA033848, BGIOSGA016419, BGIOSGA035681, BGIOSGA026249, BGIOSGA005384, BGIOSGA008999, BGIOSGA035516,
BGIOSGA023076, BGIOSGA037149, BGIOSGA016410, BGIOSGA008342, BGIOSGA024610, BGIOSGA040482, BGIOSGA025742, BGIOSGA017047, BGIOSGA006892, BGIOSGA033459, BGIOSGA011570, BGIOSGA010011, BGIOSGA009755, BGIOSGA028199, BGIOSGA005116, BGIOSGA013756, BGIOSGA027677, BGIOSGA014263, BGIOSGA008576, BGIOSGA007538, BGIOSGA012551, BGIOSGA013026, BGIOSGA009649, BGIOSGA014255, BGIOSGA012659,
BGIOSGA016469, BGIOSGA008583, BGIOSGA002556, BGIOSGA030139, BGIOSGA030833, BGIOSGA029050, BGIOSGA014531, BGIOSGA012434, BGIOSGA031755, BGIOSGA017362, BGIOSGA014724, BGIOSGA026427, BGIOSGA036356, BGIOSGA023885, BGIOSGA037749, BGIOSGA002630, BGIOSGA036567, BGIOSGA022429, BGIOSGA000502, BGIOSGA005985, BGIOSGA018680, BGIOSGA009403, BGIOSGA000238, BGIOSGA006630, BGIOSGA008995,
BGIOSGA008905, BGIOSGA013378, BGIOSGA032826, BGIOSGA029504, BGIOSGA008929, BGIOSGA000539, BGIOSGA022218, BGIOSGA027383, BGIOSGA036880, BGIOSGA017107, BGIOSGA007089, BGIOSGA024508, BGIOSGA016361, BGIOSGA015336, BGIOSGA002082, BGIOSGA000233, BGIOSGA005043, BGIOSGA035057, BGIOSGA001902, BGIOSGA024728, BGIOSGA020191, BGIOSGA009672, BGIOSGA026161, BGIOSGA008420, BGIOSGA035875,
BGIOSGA016015, BGIOSGA037247, BGIOSGA029744, BGIOSGA023514, BGIOSGA034931, BGIOSGA033461, BGIOSGA027029, BGIOSGA021424, BGIOSGA020739, BGIOSGA033166, BGIOSGA033026, BGIOSGA014357, BGIOSGA037734, BGIOSGA003934, BGIOSGA026223, BGIOSGA026929, BGIOSGA005317, BGIOSGA033134, BGIOSGA010010, BGIOSGA028920, BGIOSGA007197, BGIOSGA008613, BGIOSGA013801, BGIOSGA016895, BGIOSGA026227,
BGIOSGA019129, BGIOSGA008019, BGIOSGA001591, BGIOSGA031716, BGIOSGA001385, BGIOSGA017014, BGIOSGA035199, BGIOSGA008844, BGIOSGA020083, BGIOSGA034053, BGIOSGA016387, BGIOSGA007256, BGIOSGA033048, BGIOSGA040461, BGIOSGA001615, BGIOSGA019157, BGIOSGA006787, BGIOSGA002952, BGIOSGA028348, BGIOSGA014377, BGIOSGA021213, BGIOSGA031174, BGIOSGA002799, BGIOSGA032034, BGIOSGA023982,
BGIOSGA010721, BGIOSGA012351, BGIOSGA017878, BGIOSGA009233, BGIOSGA000598, BGIOSGA023895, BGIOSGA015051, BGIOSGA011080, BGIOSGA006221, BGIOSGA027438, BGIOSGA009964, BGIOSGA002360, BGIOSGA019455, BGIOSGA001420, BGIOSGA037989, BGIOSGA010778, BGIOSGA011729, BGIOSGA036317, BGIOSGA037954, BGIOSGA029589, BGIOSGA034279, BGIOSGA011320, BGIOSGA017676, BGIOSGA025944, BGIOSGA005376,
BGIOSGA014742, BGIOSGA014674, BGIOSGA014773, BGIOSGA009837, BGIOSGA027314, BGIOSGA007617, BGIOSGA018626, BGIOSGA022503, BGIOSGA013207, BGIOSGA012112, BGIOSGA022335, BGIOSGA003606, BGIOSGA013689, BGIOSGA022725, BGIOSGA020368, BGIOSGA034160, BGIOSGA011151, BGIOSGA020009, BGIOSGA003842, BGIOSGA037227, BGIOSGA002846, BGIOSGA036165, BGIOSGA026115, BGIOSGA002013, BGIOSGA033995,
BGIOSGA034846, BGIOSGA008961, BGIOSGA007352, BGIOSGA026402, BGIOSGA026674, BGIOSGA017178, BGIOSGA035694, BGIOSGA034517, BGIOSGA011270, BGIOSGA006519, BGIOSGA014294, BGIOSGA001686, BGIOSGA022331, BGIOSGA036680, BGIOSGA003014, BGIOSGA027425, BGIOSGA035361, BGIOSGA028462, BGIOSGA015305, BGIOSGA007961, BGIOSGA003827, BGIOSGA031871, BGIOSGA037535, BGIOSGA009302, BGIOSGA017606,
BGIOSGA015029, BGIOSGA009007, BGIOSGA010905, BGIOSGA005992, BGIOSGA022932, BGIOSGA030441, BGIOSGA003345, BGIOSGA023623, BGIOSGA037644, BGIOSGA030461, BGIOSGA001874, BGIOSGA024289, BGIOSGA002038, BGIOSGA008728, BGIOSGA015954, BGIOSGA023682, BGIOSGA017385, BGIOSGA001977, BGIOSGA013699, BGIOSGA029583, BGIOSGA023962, BGIOSGA031426, BGIOSGA032790, BGIOSGA014120, BGIOSGA002460,
BGIOSGA006578, BGIOSGA016746, BGIOSGA034588, BGIOSGA033981, BGIOSGA020370, BGIOSGA035879, BGIOSGA012761, BGIOSGA005026, BGIOSGA009882, BGIOSGA004094, BGIOSGA015325, BGIOSGA019471, BGIOSGA014775, BGIOSGA006748, BGIOSGA005647, BGIOSGA020536, BGIOSGA025256, BGIOSGA012193, BGIOSGA001590, BGIOSGA002854, BGIOSGA017722, BGIOSGA002969, BGIOSGA030707, BGIOSGA005091, BGIOSGA033626,
BGIOSGA005975, BGIOSGA012917, BGIOSGA011212, BGIOSGA026672, BGIOSGA000101, BGIOSGA007633, BGIOSGA008396, BGIOSGA016877, BGIOSGA016005, BGIOSGA010966, BGIOSGA037817, BGIOSGA010482, BGIOSGA023849, BGIOSGA027393, BGIOSGA006777, BGIOSGA030667, BGIOSGA016263, BGIOSGA040688, BGIOSGA010299, BGIOSGA017070, BGIOSGA037316, BGIOSGA014900, BGIOSGA018166, BGIOSGA037807, BGIOSGA009181,
BGIOSGA039069, BGIOSGA014547, BGIOSGA038644, BGIOSGA033771, BGIOSGA036631, BGIOSGA019886, BGIOSGA029122, BGIOSGA015124, BGIOSGA014351, BGIOSGA002287, BGIOSGA031576, BGIOSGA006860, BGIOSGA026926, BGIOSGA009026, BGIOSGA017221, BGIOSGA003084, BGIOSGA017433, BGIOSGA006062, BGIOSGA028125, BGIOSGA006719, BGIOSGA012850, BGIOSGA006752, BGIOSGA009622, BGIOSGA033747, BGIOSGA037663,
BGIOSGA037669, BGIOSGA013920, BGIOSGA005133, BGIOSGA000500, BGIOSGA032760, BGIOSGA020688, BGIOSGA000429, BGIOSGA026463, BGIOSGA022260, BGIOSGA023609, BGIOSGA015555, BGIOSGA023384, BGIOSGA017879, BGIOSGA024231, BGIOSGA014432, BGIOSGA012770, BGIOSGA026540, BGIOSGA007462, BGIOSGA010238, BGIOSGA001200, BGIOSGA021023, BGIOSGA014269, BGIOSGA037156, BGIOSGA014446, BGIOSGA032403,
BGIOSGA008384, BGIOSGA022949, BGIOSGA018064, BGIOSGA027201, BGIOSGA033189, BGIOSGA016572, BGIOSGA028607, BGIOSGA016956, BGIOSGA031443, BGIOSGA011908, BGIOSGA020015, BGIOSGA034653, BGIOSGA017111, BGIOSGA007070, BGIOSGA035906, BGIOSGA028866, BGIOSGA034195, BGIOSGA005228, BGIOSGA009318, BGIOSGA020234, BGIOSGA030996, BGIOSGA007110, BGIOSGA010859, BGIOSGA004379, BGIOSGA027127,
BGIOSGA034680, BGIOSGA029573, BGIOSGA006479, BGIOSGA001324, BGIOSGA016521, BGIOSGA020493, BGIOSGA033188, BGIOSGA028618, BGIOSGA013865, BGIOSGA005053, BGIOSGA023179, BGIOSGA001241, BGIOSGA000769, BGIOSGA031608, BGIOSGA032697, BGIOSGA037001, BGIOSGA029395, BGIOSGA037202, BGIOSGA014341, BGIOSGA026964, BGIOSGA020018, BGIOSGA003040, BGIOSGA012154, BGIOSGA036444, BGIOSGA030407,
BGIOSGA015777, BGIOSGA034656, BGIOSGA032592, BGIOSGA005163, BGIOSGA009911, BGIOSGA029356, BGIOSGA018940, BGIOSGA034938, BGIOSGA011964, BGIOSGA034181, BGIOSGA025966, BGIOSGA013119, BGIOSGA012648, BGIOSGA029359, BGIOSGA022257, BGIOSGA023425, BGIOSGA007723, BGIOSGA026775, BGIOSGA031945, BGIOSGA034928, BGIOSGA024321, BGIOSGA032620, BGIOSGA022512, BGIOSGA020726, BGIOSGA007230,
BGIOSGA027115, BGIOSGA032098, BGIOSGA022689, BGIOSGA029727, BGIOSGA026211, BGIOSGA010355, BGIOSGA036526, BGIOSGA017290, BGIOSGA030999, BGIOSGA010105, BGIOSGA017097, BGIOSGA018952, BGIOSGA036431, BGIOSGA025051, BGIOSGA024990, BGIOSGA026793, BGIOSGA005754, BGIOSGA004773, BGIOSGA008083, BGIOSGA035872, BGIOSGA010271, BGIOSGA002433, BGIOSGA000980, BGIOSGA004605, BGIOSGA011938,
BGIOSGA024188, BGIOSGA031341, BGIOSGA020535, BGIOSGA015706, BGIOSGA002746, BGIOSGA013153, BGIOSGA011384, BGIOSGA037887, BGIOSGA018792, BGIOSGA004028, BGIOSGA001943, BGIOSGA039034, BGIOSGA035589, BGIOSGA025144, BGIOSGA023761, BGIOSGA019265, BGIOSGA011247, BGIOSGA002664, BGIOSGA021967, BGIOSGA010736, BGIOSGA023552, BGIOSGA011976, BGIOSGA034988, BGIOSGA020442, BGIOSGA035138,
BGIOSGA006593, BGIOSGA033396, BGIOSGA036162, BGIOSGA004347, BGIOSGA009399, BGIOSGA014471, BGIOSGA000242, BGIOSGA031507, BGIOSGA040468, BGIOSGA013843, BGIOSGA004089, BGIOSGA019318, BGIOSGA007813, BGIOSGA022795, BGIOSGA032825, BGIOSGA019329, BGIOSGA031158, BGIOSGA032779, BGIOSGA017393, BGIOSGA030121, BGIOSGA023127, BGIOSGA014726, BGIOSGA038226, BGIOSGA029367, BGIOSGA006847,
BGIOSGA029126, BGIOSGA007704, BGIOSGA010303, BGIOSGA023067, BGIOSGA036263, BGIOSGA015877, BGIOSGA035043, BGIOSGA037268, BGIOSGA029779, BGIOSGA011032, BGIOSGA024983, BGIOSGA019514, BGIOSGA034930, BGIOSGA011631, BGIOSGA035399, BGIOSGA014560, BGIOSGA002667, BGIOSGA029805, BGIOSGA009394, BGIOSGA029594, BGIOSGA019662, BGIOSGA027696, BGIOSGA027282, BGIOSGA005908, BGIOSGA037754,
BGIOSGA037677, BGIOSGA035561, BGIOSGA007676, BGIOSGA025455, BGIOSGA008427, BGIOSGA019857, BGIOSGA014081, BGIOSGA002722, BGIOSGA029753, BGIOSGA032506, BGIOSGA027095, BGIOSGA028251, BGIOSGA013494, BGIOSGA025933, BGIOSGA030221, BGIOSGA006495, BGIOSGA000237, BGIOSGA030513, BGIOSGA029125, BGIOSGA031737, BGIOSGA035514, BGIOSGA002899, BGIOSGA003532, BGIOSGA031031, BGIOSGA011757,
BGIOSGA012714, BGIOSGA007269, BGIOSGA026953, BGIOSGA015503, BGIOSGA000180, BGIOSGA020720, BGIOSGA010329, BGIOSGA019994, BGIOSGA020939, BGIOSGA035648, BGIOSGA031368, BGIOSGA036400, BGIOSGA018550, BGIOSGA009400, BGIOSGA029571, BGIOSGA012862, BGIOSGA035938, BGIOSGA036027, BGIOSGA035262, BGIOSGA025975, BGIOSGA031184, BGIOSGA037324, BGIOSGA026068, BGIOSGA009517, BGIOSGA033087,
BGIOSGA030794, BGIOSGA011869, BGIOSGA029191, BGIOSGA019118, BGIOSGA036187, BGIOSGA010165, BGIOSGA000434, BGIOSGA001134, BGIOSGA030240, BGIOSGA011954, BGIOSGA001516, BGIOSGA000099, BGIOSGA013842, BGIOSGA030072, BGIOSGA002943, BGIOSGA009759, BGIOSGA010509, BGIOSGA007028, BGIOSGA020769, BGIOSGA025423, BGIOSGA016611, BGIOSGA005465, BGIOSGA010142, BGIOSGA032985, BGIOSGA036797,
BGIOSGA009655, BGIOSGA007414, BGIOSGA024564, BGIOSGA027765, BGIOSGA040490, BGIOSGA011952, BGIOSGA019890, BGIOSGA030553, BGIOSGA014336, BGIOSGA012629, BGIOSGA010952, BGIOSGA006970, BGIOSGA003695, BGIOSGA024978, BGIOSGA009244, BGIOSGA007050, BGIOSGA016733, BGIOSGA007888, BGIOSGA016158, BGIOSGA006451, BGIOSGA031027, BGIOSGA035448, BGIOSGA029436, BGIOSGA001368, BGIOSGA000599,
BGIOSGA026882, BGIOSGA004416, BGIOSGA025046, BGIOSGA017010, BGIOSGA018301, BGIOSGA003464, BGIOSGA029801, BGIOSGA032029, BGIOSGA017974, BGIOSGA008191, BGIOSGA022074, BGIOSGA025296, BGIOSGA006285, BGIOSGA012675, BGIOSGA009781, BGIOSGA001508, BGIOSGA028152, BGIOSGA024667, BGIOSGA031301, BGIOSGA009671, BGIOSGA021583, BGIOSGA001307, BGIOSGA031004, BGIOSGA016498, BGIOSGA000002,
BGIOSGA021074, BGIOSGA018032, BGIOSGA007949, BGIOSGA022937, BGIOSGA008637, BGIOSGA018488, BGIOSGA022432, BGIOSGA019194, BGIOSGA016700, BGIOSGA002104, BGIOSGA035033, BGIOSGA005314, BGIOSGA029374, BGIOSGA007440, BGIOSGA006531, BGIOSGA025581, BGIOSGA018771, BGIOSGA003123, BGIOSGA017379, BGIOSGA029939, BGIOSGA014398, BGIOSGA018076, BGIOSGA005188, BGIOSGA031687, BGIOSGA035782,
BGIOSGA030964, BGIOSGA006885, BGIOSGA008501, BGIOSGA003644, BGIOSGA001962, BGIOSGA027644, BGIOSGA032090, BGIOSGA034420, BGIOSGA008154, BGIOSGA020129, BGIOSGA030408, BGIOSGA013027, BGIOSGA035817, BGIOSGA006624, BGIOSGA003879, BGIOSGA005018, BGIOSGA016959, BGIOSGA002671, BGIOSGA017374, BGIOSGA030924, BGIOSGA027640, BGIOSGA000562, BGIOSGA028951, BGIOSGA004410, BGIOSGA007750,
BGIOSGA035691, BGIOSGA017025, BGIOSGA018824, BGIOSGA001886, BGIOSGA035011, BGIOSGA038815, BGIOSGA001726, BGIOSGA040574, BGIOSGA007218, BGIOSGA036879, BGIOSGA030074, BGIOSGA006124, BGIOSGA020827, BGIOSGA013124, BGIOSGA023945, BGIOSGA036355, BGIOSGA015357, BGIOSGA020816, BGIOSGA035717, BGIOSGA024774, BGIOSGA033255, BGIOSGA030216, BGIOSGA009540, BGIOSGA031544, BGIOSGA027566,
BGIOSGA013548, BGIOSGA040342, BGIOSGA025850, BGIOSGA025808, BGIOSGA011473, BGIOSGA023763, BGIOSGA010951, BGIOSGA016798, BGIOSGA021303, BGIOSGA020448, BGIOSGA031423, BGIOSGA035304, BGIOSGA002358, BGIOSGA035027, BGIOSGA001931, BGIOSGA030872, BGIOSGA013700, BGIOSGA021777, BGIOSGA031649, BGIOSGA020560, BGIOSGA005646, BGIOSGA008429, BGIOSGA000690, BGIOSGA004950, BGIOSGA026723,
BGIOSGA025239, BGIOSGA023304, BGIOSGA009779, BGIOSGA034910, BGIOSGA012560, BGIOSGA009266, BGIOSGA009776, BGIOSGA017851, BGIOSGA011377, BGIOSGA036818, BGIOSGA023124, BGIOSGA037812, BGIOSGA011419, BGIOSGA029134, BGIOSGA025445, BGIOSGA006732, BGIOSGA025252, BGIOSGA016772, BGIOSGA015957, BGIOSGA007253, BGIOSGA004203, BGIOSGA020137, BGIOSGA012203, BGIOSGA038740, BGIOSGA000068,
BGIOSGA011711, BGIOSGA034499, BGIOSGA033978, BGIOSGA037587, BGIOSGA018635, BGIOSGA012322, BGIOSGA021728, BGIOSGA012029, BGIOSGA018715, BGIOSGA016939, BGIOSGA019524, BGIOSGA019229, BGIOSGA031367, BGIOSGA025228, BGIOSGA002389, BGIOSGA029713, BGIOSGA003171, BGIOSGA022183, BGIOSGA037091, BGIOSGA031440, BGIOSGA021030, BGIOSGA006389, BGIOSGA021981, BGIOSGA005225, BGIOSGA032507
